A KEGG organism pathway
Organism: Mesorhizobium erdmanii (Prokaryotes > Bacteria > Alphaproteobacteria > Mesorhizobium)
Projected from a reference pathway through KEGG orthologs, so not all of it need apply to this organism.

[Reactions]
  5-Oxopentanoate <=> Glutarate. 5-Oxopentanoate + NAD+ + H2O <=> Glutarate + NADH + H+ (R02401, EC 1.2.1.20). Catalysed by succinate-semialdehyde dehydrogenase / glutarate-semialdehyde dehydrogenase: EB233_26730, EB233_27430, EB233_29935, EB233_30045, EB233_13045, EB233_17605.
  Glutarate => Glutaryl-CoA. Glutarate + Succinyl-CoA <=> Glutaryl-CoA + Succinate (R13035, EC 2.8.3.-). Catalysed by glutaryl-CoA transferase: EB233_15810.
  Glutaryl-CoA => Crotonoyl-CoA. Glutaryl-CoA + Electron-transferring flavoprotein <=> Crotonoyl-CoA + Reduced electron-transferring flavoprotein + CO2 (R02488, EC 1.3.8.6). Catalysed by glutaryl-CoA dehydrogenase: EB233_10785.
  Crotonoyl-CoA => (S)-3-Hydroxybutanoyl-CoA. (S)-3-Hydroxybutanoyl-CoA <=> Crotonoyl-CoA + H2O (R03026, EC 4.2.1.17). Catalysed by enoyl-CoA hydratase: EB233_32190; 3-hydroxyacyl-CoA dehydrogenase / enoyl-CoA hydratase / 3-hydroxybutyryl-CoA epimerase: EB233_32020.
  (S)-3-Hydroxybutanoyl-CoA <=> Acetoacetyl-CoA. (S)-3-Hydroxybutanoyl-CoA + NAD+ <=> Acetoacetyl-CoA + NADH + H+ (R01975, EC 1.1.1.35). Catalysed by 3-hydroxyacyl-CoA dehydrogenase / enoyl-CoA hydratase / 3-hydroxybutyryl-CoA epimerase: EB233_32020.
  Acetoacetyl-CoA => Acetyl-CoA. 2 Acetyl-CoA <=> CoA + Acetoacetyl-CoA (R00238, EC 2.3.1.9). Catalysed by acetyl-CoA C-acetyltransferase: EB233_24565, EB233_32025, EB233_06735.
  L-Lysine <=> D-Lysine (R00460, EC 5.1.1.10). Catalysed by amino-acid racemase: EB233_06035.
  L-Pipecolate => (S)-2,3,4,5-Tetrahydropyridine-2-carboxylate. (S)-2,3,4,5-Tetrahydropyridine-2-carboxylate <=> L-Pipecolate (R08414). Catalysed by L-pipecolate oxidase: EB233_30510.
  L-2-Aminoadipate 6-semialdehyde <=> L-2-Aminoadipate (R13037). Catalysed by L-aminoadipate-semialdehyde dehydrogenase: EB233_10840.
  [Dihydrolipoyllysine-residue succinyltransferase] S-glutaryldihydrolipoyllysine => Glutaryl-CoA. Glutaryl-CoA + Enzyme N6-(dihydrolipoyl)lysine <=> CoA + [Dihydrolipoyllysine-residue succinyltransferase] S-glutaryldihydrolipoyllysine (R02571, EC 2.3.1.61). Catalysed by 2-oxoglutarate dehydrogenase E2 component (dihydrolipoamide succinyltransferase): odhB (EB233_05130).
  Enzyme N6-(dihydrolipoyl)lysine => Enzyme N6-(lipoyl)lysine. Enzyme N6-(dihydrolipoyl)lysine + NAD+ <=> Enzyme N6-(lipoyl)lysine + NADH + H+ (R07618, EC 1.8.1.4). Catalysed by dihydrolipoyl dehydrogenase: lpdA (EB233_20095), lpdA (EB233_04455), EB233_05150.
  5-Aminopentanal => 5-Aminopentanoate. 5-Aminopentanal + NAD+ + H2O <=> 5-Aminopentanoate + NADH + H+ (R12215, EC 1.2.1.19). Catalysed by aminobutyraldehyde dehydrogenase: EB233_00835.
  L-Lysine <=> (3S)-3,6-Diaminohexanoate (R00461, EC 5.4.3.2). Catalysed by lysine 2,3-aminomutase: EB233_14220.
  D-Lysine <=> 6-Amino-2-oxohexanoate. D-Lysine + 2-Oxo acid <=> 6-Amino-2-oxohexanoate + D-Amino acid (R02851, EC 2.6.1.21). Catalysed by D-alanine transaminase: EB233_20040.
  4-Trimethylammoniobutanal => 4-Trimethylammoniobutanoate. 4-Trimethylammoniobutanal + NAD+ + H2O <=> 4-Trimethylammoniobutanoate + NADH + H+ (R03283, EC 1.2.1.3). Catalysed by aldehyde dehydrogenase (NAD+): EB233_26700, EB233_27420, EB233_27525, EB233_30295, EB233_03555, EB233_12930, EB233_13395.
  4-Trimethylammoniobutanoate => Carnitine. 4-Trimethylammoniobutanoate + 2-Oxoglutarate + Oxygen <=> Carnitine + Succinate + CO2 (R02397, EC 1.14.11.1). Catalysed by gamma-butyrobetaine dioxygenase: EB233_11895.

The pathway described above: Lysine degradation - Mesorhizobium erdmanii
KEGG pathway merd00310
Class: Metabolism > Amino acid metabolism
